Organism: Actinokineospora cianjurensis. Proteins placed by automatic annotation (unreviewed entries).

Sub-pathway: 5-aminolevulinate from L-glutamyl-tRNA(Glu)
Step 1 of 2: glutamyl-tRNA reductase (EC 1.2.1.70). Genes: hemA (CLV68_1162, A0A421B8X3)
  (S)-4-amino-5-oxopentanoate + tRNA(Glu) + NADP(+) = L-glutamyl-tRNA(Glu) + NADPH + H(+) [RHEA:12344]
Step 2 of 2: glutamate-1-semialdehyde 2,1-aminomutase (EC 5.4.3.8). Genes: hemL (CLV68_1171, A0A421B829)
  (S)-4-amino-5-oxopentanoate = 5-aminolevulinate [RHEA:14265]

Sub-pathway: coproporphyrinogen-III from 5-aminolevulinate
Step 1 of 4: porphobilinogen synthase (EC 4.2.1.24). Genes: CLV68_1165 (A0A421B823)
  2 5-aminolevulinate = porphobilinogen + 2 H2O + H(+) [RHEA:24064]
Step 4 of 4: uroporphyrinogen decarboxylase (EC 4.1.1.37). Genes: hemE (CLV68_2179, A0A421BBB2)
  uroporphyrinogen III + 4 H(+) = coproporphyrinogen III + 4 CO2 [RHEA:19865]

Pathway: protoporphyrin-IX biosynthesis (porphyrin-containing compound metabolism) in Actinokineospora cianjurensis.
